Organism: Micromonas pusilla CCMP1545. Proteins placed by automatic annotation (unreviewed entries).

Member: enoyl-CoA hydratase (EC 4.2.1.17); 3-hydroxybutyryl-CoA epimerase (EC 5.1.2.3); Delta(3)-Delta(2)-enoyl-CoA isomerase (EC 5.3.3.8). Genes: MICPUCDRAFT_45151 (C1MH62)
  a (3S)-3-hydroxyacyl-CoA = a (2E)-enoyl-CoA + H2O [RHEA:16105]
  a 4-saturated-(3S)-3-hydroxyacyl-CoA = a (3E)-enoyl-CoA + H2O [RHEA:20724]
  (3S)-3-hydroxybutanoyl-CoA = (3R)-3-hydroxybutanoyl-CoA [RHEA:21760]
  a (3E)-enoyl-CoA = a 4-saturated (2E)-enoyl-CoA [RHEA:45228]
  a (3Z)-enoyl-CoA = a 4-saturated (2E)-enoyl-CoA [RHEA:45900]
Other members. Genes: MICPUCDRAFT_57568 (C1MR88)

Pathway: fatty acid beta-oxidation (lipid metabolism) in Micromonas pusilla CCMP1545.
